L-proline biosynthesis in Methylomonas methanica MC09

Class: Amino-acid biosynthesis. Proteins placed by automatic annotation (unreviewed entries).

Sub-pathway: L-glutamate 5-semialdehyde from L-glutamate
Step 1 of 2: glutamate 5-kinase (EC 2.7.2.11). Genes: proB (Metme_3335, G0A678)
  L-glutamate + ATP = L-glutamyl 5-phosphate + ADP [RHEA:14877]
Step 2 of 2: glutamate-5-semialdehyde dehydrogenase (EC 1.2.1.41). Genes: proA (Metme_1612, G0A0U6), proA (Metme_4608, G0A6G1)
  L-glutamate 5-semialdehyde + phosphate + NADP(+) = L-glutamyl 5-phosphate + NADPH + H(+) [RHEA:19541]

Sub-pathway: L-proline from L-glutamate 5-semialdehyde
Step 1 of 1: pyrroline-5-carboxylate reductase (EC 1.5.1.2). Genes: proC (Metme_3329, G0A672)
  L-proline + NADP(+) = (S)-1-pyrroline-5-carboxylate + NADPH + 2 H(+) [RHEA:14109]
  L-proline + NAD(+) = (S)-1-pyrroline-5-carboxylate + NADH + 2 H(+) [RHEA:14105]
